AGORA2 Lachnospiraceae nov ERR171267: genome-scale metabolic model of Lachnospiraceae nov ERR171267 (version 2.01)
AGORA2 reconstructs the metabolism of human-associated microbes: drafts from KBase/ModelSEED refined with the DEMETER pipeline (Heinken et al. 2023, PMID 36658342).

The model has 1165 reactions, 1057 metabolites and 1166 genes. Metabolites by compartment: cytoplasm 937, extracellular 120.
Reactions are grouped by the subsystem they have in other AGORA2 strains.

Subsystems (reactions, genes):
- Glycerophospholipid metabolism: 170, 28
- Transport, extracellular: 135, 269
- Exchange/demand reaction: 130, 130
- Fatty acid synthesis: 87, 13
- Cell wall biosynthesis: 52, 28
- Nucleotide interconversion: 49, 58
- Glycolysis/gluconeogenesis: 29, 49
- Vitamin B12 metabolism: 24, 15
- Starch and sucrose metabolism: 24, 38
- Pentose phosphate pathway: 24, 65
- Pyrimidine synthesis: 23, 21
- Valine, leucine, and isoleucine metabolism: 22, 22
- Methionine and cysteine metabolism: 20, 22
- Peptide metabolism: 18, 6
- Glycine, serine, alanine, and threonine metabolism: 18, 44
- Pyruvate metabolism: 16, 33
- Arginine and proline metabolism: 15, 30
- Aminosugar metabolism: 15, 32
- Pyrimidine catabolism: 15, 13
- Folate metabolism: 14, 13
- NAD metabolism: 14, 15
- Terpenoid backbone biosynthesis: 14, 9
- Purine catabolism: 13, 29
- Ubiquinone and other terpenoid-quinone biosynthesis: 13, 0
- Fructose and mannose metabolism: 13, 28
- Purine synthesis: 11, 10
- Pentose and glucuronate interconversions: 10, 17
- Histidine metabolism: 10, 13
- Phenylalanine metabolism: 10, 15
- Citric acid cycle: 10, 12
- Tryptophan metabolism: 9, 8
- Fatty acid oxidation: 9, 5
- Vitamin B6 metabolism: 8, 7
- CoA synthesis: 8, 9
- Urea cycle: 7, 8
- Alanine and aspartate metabolism: 7, 14
- Glyoxylate and dicarboxylate metabolism: 7, 10
- Thiamine metabolism: 7, 9
- Lysine metabolism: 6, 8
- Plant polysaccharide degradation: 6, 14
- Respiration: 5, 22
- Glutamate metabolism: 5, 14
- Tyrosine metabolism: 4, 14
- Nucleotide salvage pathway: 4, 4
- Cholesterol metabolism: 4, 3
- Vitamin B2 metabolism: 4, 7
- Galactose metabolism: 4, 25
- Inositol phosphate metabolism: 4, 5
- Unassigned: 4, 6
- Propanoate metabolism: 3, 11
- Butanoate metabolism: 3, 4
- Heme synthesis: 3, 3
- Lipopolysaccharide biosynthesis: 3, 6
- ROS detoxification: 3, 5
- Glutathione metabolism: 2, 6
- Nucleotide sugar metabolism: 2, 2
- Biosynthesis of siderophore group nonribosomal peptides: 2, 3
- Others: 2, 3
- Aminobenzoate degradation: 1, 1
- Biotin metabolism: 1, 3
- Benzoate degradation: 1, 2
- tRNA Charging: 1, 1
- Miscellaneous: 1, 1
- Squalene and cholesterol synthesis: 1, 1
- Naphthalene degradation: 1, 1
- Oxidative phosphorylation: 1, 1
- Lipoate metabolism: 1, 1
- Selenoamino acid metabolism: 1, 1
- Sulfur metabolism: 1, 5
- Reactions with no subsystem: 1, 0